Adenosylcobalamin biosynthesis in Terasakiispira papahanaumokuakeensis

Class: Cofactor biosynthesis. Proteins placed by automatic annotation (unreviewed entries).

Sub-pathway: adenosylcobalamin from cob(II)yrinate a,c-diamide
Step 2 of 7: corrinoid adenosyltransferase (EC 2.5.1.17). Genes: BFW38_09435 (A0A1E2V9P5)
  2 cob(II)yrinate a,c diamide + reduced [electron-transfer flavoprotein] + 2 ATP = 2 adenosylcob(III)yrinate a,c-diamide + 2 triphosphate + oxidized [electron-transfer flavoprotein] + 3 H(+) [RHEA:11528]
  2 cob(II)alamin + reduced [electron-transfer flavoprotein] + 2 ATP = 2 adenosylcob(III)alamin + 2 triphosphate + oxidized [electron-transfer flavoprotein] + 3 H(+) [RHEA:28671]
Step 2 of 7: corrinoid adenosyltransferase (EC 2.5.1.17). Genes: BFW38_14800 (A0A1E2VCQ6)
  2 cob(II)alamin + reduced [electron-transfer flavoprotein] + 2 ATP = 2 adenosylcob(III)alamin + 2 triphosphate + oxidized [electron-transfer flavoprotein] + 3 H(+) [RHEA:28671]
  2 cob(II)yrinate a,c diamide + reduced [electron-transfer flavoprotein] + 2 ATP = 2 adenosylcob(III)yrinate a,c-diamide + 2 triphosphate + oxidized [electron-transfer flavoprotein] + 3 H(+) [RHEA:11528]
Step 5 of 7: adenosylcobinamide-phosphate guanylyltransferase (EC 2.7.7.62); adenosylcobinamide kinase (EC 2.7.1.156). Genes: BFW38_14860 (A0A1E2VCR6)
  adenosylcob(III)inamide phosphate + GTP + H(+) = adenosylcob(III)inamide-GDP + diphosphate [RHEA:22712]
  adenosylcob(III)inamide + ATP = adenosylcob(III)inamide phosphate + ADP + H(+) [RHEA:15769]
  adenosylcob(III)inamide + GTP = adenosylcob(III)inamide phosphate + GDP + H(+) [RHEA:15765]
Step 7 of 7: adenosylcobinamide-GDP ribazoletransferase (EC 2.7.8.26). Genes: cobS (BFW38_14865, A0A1E2VFS1)
  alpha-ribazole 5'-phosphate + adenosylcob(III)inamide-GDP = adenosylcob(III)alamin 5'-phosphate + GMP + H(+) [RHEA:23560]
  alpha-ribazole + adenosylcob(III)inamide-GDP = adenosylcob(III)alamin + GMP + H(+) [RHEA:16049]

Sub-pathway: precorrin-2 from uroporphyrinogen III
Step 1 of 1: uroporphyrinogen-III C-methyltransferase (EC 2.1.1.107); precorrin-2 dehydrogenase (EC 1.3.1.76); sirohydrochlorin ferrochelatase (EC 4.99.1.4). Genes: cysG (BFW38_11835, A0A1E2VB15)
  uroporphyrinogen III + 2 S-adenosyl-L-methionine = precorrin-2 + 2 S-adenosyl-L-homocysteine + H(+) [RHEA:32459]
  precorrin-2 + NAD(+) = sirohydrochlorin + NADH + 2 H(+) [RHEA:15613]
  siroheme + 2 H(+) = sirohydrochlorin + Fe(2+) [RHEA:24360]

Not placed at a step:
Member: threonine-phosphate decarboxylase (EC 4.1.1.81). Genes: BFW38_14825 (A0A1E2VCA3)
  O-phospho-L-threonine + H(+) = (R)-1-aminopropan-2-yl phosphate + CO2 [RHEA:11492]
Other members. Genes: BFW38_14755 (A0A1E2VC61), cobQ (BFW38_14820, A0A1E2VC73), BFW38_14745 (A0A1E2VC81), BFW38_14765 (A0A1E2VC96), BFW38_14760 (A0A1E2VER8), BFW38_14770 (A0A1E2VEU6), cobD (BFW38_14830, A0A1E2VEW4), cobH (BFW38_14775, A0A1E2VF80)
